Pathway: Amino sugar and nucleotide sugar metabolism - Rathayibacter oskolensis
KEGG pathway roe00520
Organism: Rathayibacter oskolensis (Prokaryotes > Bacteria > Actinomycetota > Rathayibacter)
The steps and any description are KEGG's general ones. This genome's genes are matched to them by orthology.
Class: Metabolism > Glycan biosynthesis and metabolism

UDP-Glc biosynthesis, Glc => UDP-Glc (module M00549, partly present):
Step 1: alpha-D-Glucose => alpha-D-Glucose 6-phosphate. ATP + alpha-D-Glucose <=> ADP + alpha-D-Glucose 6-phosphate (R01786, EC 2.7.1.2). Catalysed by glucokinase: Q0F99_16570.
Step 2: alpha-D-Glucose 6-phosphate <=> D-Glucose 1-phosphate. Reaction R00959. No gene is listed for this step.
Step 3: D-Glucose 1-phosphate <=> UDP-glucose. UTP + D-Glucose 1-phosphate <=> Diphosphate + UDP-glucose (R00289, EC 2.7.7.9). Catalysed by UTP--glucose-1-phosphate uridylyltransferase: galU (Q0F99_01715).

Further reactions:
alpha-D-Glucosamine 1-phosphate => N-Acetyl-alpha-D-glucosamine 1-phosphate. Acetyl-CoA + alpha-D-Glucosamine 1-phosphate <=> CoA + N-Acetyl-alpha-D-glucosamine 1-phosphate (R05332, EC 2.3.1.157). Catalysed by bifunctional UDP-N-acetylglucosamine pyrophosphorylase / glucosamine-1-phosphate N-acetyltransferase: glmU (Q0F99_14300).
N-Acetyl-alpha-D-glucosamine 1-phosphate => UDP-N-acetyl-alpha-D-glucosamine. UTP + N-Acetyl-alpha-D-glucosamine 1-phosphate <=> Diphosphate + UDP-N-acetyl-alpha-D-glucosamine (R00416, EC 2.7.7.23). Catalysed by bifunctional UDP-N-acetylglucosamine pyrophosphorylase / glucosamine-1-phosphate N-acetyltransferase: glmU.
UDP-N-acetyl-alpha-D-glucosamine => UDP-N-acetyl-3-(1-carboxyvinyl)-D-glucosamine. Phosphoenolpyruvate + UDP-N-acetyl-alpha-D-glucosamine <=> UDP-N-acetyl-3-(1-carboxyvinyl)-D-glucosamine + Orthophosphate (R00660, EC 2.5.1.7). Catalysed by UDP-N-acetylglucosamine 1-carboxyvinyltransferase: murA (Q0F99_20440).
UDP-glucose => UDP-glucuronate. UDP-glucose + H2O + 2 NAD+ <=> UDP-glucuronate + 2 NADH + 2 H+ (R00286, EC 1.1.1.22). Catalysed by UDPglucose 6-dehydrogenase: Q0F99_13695.
N-Acetyl-D-glucosamine 6-phosphate => D-Glucosamine 6-phosphate. N-Acetyl-D-glucosamine 6-phosphate + H2O <=> D-Glucosamine 6-phosphate + Acetate (R02059, EC 3.5.1.25). Catalysed by N-acetylglucosamine-6-phosphate deacetylase: nagA (Q0F99_05320).
alpha-D-Glucose 6-phosphate <=> beta-D-Fructose 6-phosphate (R02740, EC 5.3.1.9). Catalysed by glucose-6-phosphate isomerase: Q0F99_17445.
alpha-D-Glucose 6-phosphate <=> D-Fructose 6-phosphate (R13199, EC 5.3.1.9). Catalysed by glucose-6-phosphate isomerase: Q0F99_17445.
D-Glucose 1-phosphate <=> ADP-glucose. ATP + D-Glucose 1-phosphate <=> Diphosphate + ADP-glucose (R00948, EC 2.7.7.27). Catalysed by glucose-1-phosphate adenylyltransferase: Q0F99_17530.
D-Glucose 1-phosphate => dTDP-glucose. dTTP + D-Glucose 1-phosphate <=> Diphosphate + dTDP-glucose (R02328, EC 2.7.7.24). Catalysed by glucose-1-phosphate thymidylyltransferase: rfbA (Q0F99_00135), rfbA (Q0F99_01260).
1,4-beta-D-Xylan => D-Xylose. D-Xylose + 1,4-beta-D-Xylan <=> 1,4-beta-D-Xylan + H2O (R01433, EC 3.2.1.37). Catalysed by xylan 1,4-beta-xylosidase: Q0F99_11995.
Arabinan => L-Arabinose. Arabinan + H2O <=> Arabinan + L-Arabinose (R01762, EC 3.2.1.55). Catalysed by arabinoxylan arabinofuranohydrolase: Q0F99_10940.
D-Fructose => D-Fructose 6-phosphate. ATP + D-Fructose <=> ADP + D-Fructose 6-phosphate (R00760, EC 2.7.1.4). Catalysed by fructokinase: Q0F99_01820, Q0F99_09655.
